PpGpp biosynthesis in Corynebacterium pelargi

Class: Purine metabolism. Proteins placed by automatic annotation (unreviewed entries).

Sub-pathway: ppGpp from GTP
Step 1 of 2: GTP diphosphokinase (EC 2.7.6.5). Genes: relA1 (CPELA_05005, A0A410W8J2)
  GTP + ATP = guanosine 3'-diphosphate 5'-triphosphate + AMP [RHEA:22088]
